Organism: Cenchrus purpureus
Source: MapMan bin assignment (PLAZA 5.0)

Genes assigned to this bin (5):
GWHGAORA012970, GWHGAORA012983, GWHGAORA021103, GWHGAORA035960, GWHGAORA063338

MapMan bin: Solute transport > primary active transport > V-type ATPase complex > peripheral V1 subcomplex > subunit D
Identifier: 24.1.1.2.4
Parent bin: Solute transport > primary active transport > V-type ATPase complex > peripheral V1 subcomplex
